fatty acid beta-oxidation V (unsaturated, odd number, di-isomerase-dependent)

Organism: Brassica rapa FPsc
Source: Brapa_FPscCyc table of 20180702 (computationally predicted pathway/genome database)

Identifier: PWY-6837
Pathway class: Fatty Acid Degradation
Linked pathways: a (2E)-2-enoyl-CoA -> fatty acid β-oxidation (peroxisome); a (5Z)-alkan-5-enoyl-CoA -> fatty acid β-oxidation (peroxisome)
Evidence in the reference record: computational

Summary (from the reference record of this pathway):
This is an alternative degradation route of fatty acids with cis-double bonds on odd-number carbons, for example, oleate, that was proposed after the identification of a delta3,5-delta2,4-dienoyl-CoA isomerase from yeast [PMID 10455114]. The physiological role of the yeast DCI1 however remains unclear since yeast mutants with a deletion in DCI1 showed no deficiency in utilization of oleate [PMID 10455114]. Later, this pathway was thought to be present in Arabidopsis based on the identification of the Arabidopsis DCI1 [PMID 16040662, 17434787]. No genetics data are available for the Arabidopsis DCI1 thus its physiological role in fatty acid degradation is still unclear. In this pathway, unsaturated fatty acids with cis-double bonds on odd-number carbons (i.e. a double bond on the 9th position in the case of oleate) are converted to cis-5-enoyl-CoA after two rounds of core beta oxidation cycle. Instead of continuing for another round of core beta-oxidation cycle which would yield cis-3-enoyl-CoA to enter fatty acid β-oxidation III (unsaturated, odd number), cis-5-enoyl-CoA once being oxidized to trans-2,cis-5-dienoyl-CoA exits the core beta oxidation. It is converted to trans-3,cis-5-dienoyl-CoA by delta3,delta2-enoyl-CoA isomerase. Trans-3,cis-5-dienoyl-CoA is then converted by the di-isomerase delta3,5-delta2,4-dienoyl-CoA isomerase to trans-2,trans-4-dienoyl-CoA. The latter is further converted to trans-3-enoyl-CoA by 2,4-dienoyl-CoA reductase. Finally, trans-3-enoyl-CoA is converted to trans-2-enoyl-CoA to reenter core beta oxidation for complete degradation.

Reaction steps:
1. a (5Z)-alkan-5-enoyl-CoA + dioxygen => a (2E,5Z)-alka-2,5-dienoyl-CoA + hydrogen peroxide (EC 1.3.3.6; RXN-12518)
   enzyme: fatty-acyl coenzyme A oxidase, encoded by Brara.A01859, Brara.D00631, Brara.F02132, Brara.F02383, Brara.I00807, Brara.I03513, Brara.J00434, Brara.J00436
2. a (2E,5Z)-alka-2,5-dienoyl-CoA <=> a (3E,5Z)-alka-3,5-dienoyl-CoA (EC 5.3.3.8; RXN-12519)
   no enzyme is linked to this step in the database
3. a (3E,5Z)-alka-3,5-dienoyl-CoA => a (2E,4E)-2,4-dienoyl-CoA (EC 5.3.3.21; RXN-12520)
   enzyme: Δ3,5-Δ2,4-dienoyl-CoA isomerase, encoded by Brara.I01778
4. a (2E,4E)-2,4-dienoyl-CoA + NADPH => a (3E)-3-enoyl-CoA + NADP+ (EC 1.3.1.34; RXN-12521)
   no enzyme is linked to this step in the database
5. a (3E)-3-enoyl-CoA <=> a (2E)-2-enoyl-CoA (EC 5.3.3.8; RXN-7836)
   enzyme: enoyl-CoA isomerase, encoded by Brara.A00825, Brara.A03635, Brara.B01670, Brara.C03180, Brara.D00637, Brara.E03253, Brara.H00755, Brara.H01176, Brara.H01462, Brara.I00363, Brara.K00991

Genes (20): Brara.A01859, Brara.D00631, Brara.F02132, Brara.F02383, Brara.I00807, Brara.I03513, Brara.J00434, Brara.J00436, Brara.I01778, Brara.A00825, Brara.A03635, Brara.B01670, Brara.C03180, Brara.D00637, Brara.E03253, Brara.H00755, Brara.H01176, Brara.H01462, Brara.I00363, Brara.K00991
